Cadherin signaling - Ruditapes philippinarum (Manila clam)
KEGG pathway rphi04519
Organism: Ruditapes philippinarum (Manila clam) (Eukaryotes > Animals > other Protostomes > Mollusks)
Projected from a reference pathway through KEGG orthologs, so not all of it need apply to this organism.

[Interactions and regulation (reference wiring, genes placed by orthology)]
The complex of 132747961 [C3ORF10] + 132748491 [NCKAP1] + 132747547 [CYFIP]/132747548 [CYFIP] activates 132759376 [ARPC5] group (132759376 [ARPC5], 132745127 [ARPC4], 132759748 [ARPC3], 132713392 [ARPC1A_B], 132757161 [ACTR3], 132727403 [ACTR2], 132727279 [ARPC2]).
132759376 [ARPC5] group activates 132722922 [ACTB_G1] group (132722922 [ACTB_G1], 132722924 [ACTB_G1], 132733605 [ACTB_G1], 132733610 [ACTB_G1], 132733611 [ACTB_G1], 132744407 [ACTB_G1], 132746293 [ACTB_G1]).
132738410 [WNT16] group (132738410 [WNT16], 132716283 [WNT4], 132734930 [WNT4], 132743289 [WNT1], 132747988 [WNT2], 132748104 [WNT5], 132743290 [WNT6], 132755699 [WNT7], 132749482 [WNT8], 132743277 [WNT10], 132717642 [WNT11], 132743286 [WNT9]) activates 132759898 [FZD9_10] group (132759898 [FZD9_10], 132738611 [FZD5_8], 132748164 [FZD1_7], 132751751 [FZD4]).
132759898 [FZD9_10] group activates 132759294 [DVL].
132759294 [DVL] inhibits the complex of 132758811 [GSK3B] + 132746221 [AXIN1].
132719881 [CDH23] dissociates from 132719293 [CTNND2] and 132722584 [CTNNB1].
132719293 [CTNND2] activates 132721628 [VAV].
132719293 [CTNND2] inhibits 132722039 [RHOA]/132726316 [RHOA]/132757140 [RHOA].
132721628 [VAV] activates 132715694 [CDC42] group (132715694 [CDC42], 132715695 [CDC42], 132726112 [CDC42], 132734546 [CDC42], 132734957 [CDC42], 132736321 [CDC42], 132741777 [CDC42], 132741789 [CDC42], 132743600 [CDC42], 132745007 [CDC42]) and 132719801 [RAC1] group (132719801 [RAC1], 132722141 [RAC1], 132732424 [RAC1], 132755960 [RAC1], 132739587 [RAC2], 132739597 [RAC2], 132715609 [RAC3]).
132722039 [RHOA]/132726316 [RHOA]/132757140 [RHOA] activates 132723109 [ROCK1].
132723109 [ROCK1] indirectly activates 132743570 [IKBKA].
132743570 [IKBKA] activates 132736411 [NFKBIA] group (132736411 [NFKBIA], 132736412 [NFKBIA], 132736413 [NFKBIA], 132736414 [NFKBIA], 132740775 [NFKBIA], 132745256 [NFKBIA], 132745257 [NFKBIA], 132753358 [NFKBIA]) by phosphorylation.
132722584 [CTNNB1] indirectly activates 132722584 [CTNNB1].
132722584 [CTNNB1] dissociates from 132733888 [CTNNA].
132722584 [CTNNB1] activates the complex of 132714295 [TCF7L2] + 132717207 [EP300].
132733888 [CTNNA] inhibits 132743570 [IKBKA].
132758811 [GSK3B] inhibits 132722584 [CTNNB1] by phosphorylation.
132746221 [AXIN1] activates the complex of 132758811 [GSK3B] + 132723197 [CSNK1A]/132750766 [CSNK1A].
132719881 [CDH23] binds 132722584 [CTNNB1] and 132719293 [CTNND2].
132719881 [CDH23] activates 132741093 [EGFR] and 132732697 [MET] group (132732697 [MET], 132737974 [MET], 132742768 [MET], 132744705 [MET]).
132722584 [CTNNB1] binds 132733888 [CTNNA].
132733888 [CTNNA] binds 132738909 [AJUBA], 132722922 [ACTB_G1] group and 132756937 [AF6] group (132756937 [AF6], 132739310 [TJP1], 132725113 [VCL], 132716153 [ACTN1_4]).
132733888 [CTNNA] activates 132755547 [NF2].
132738909 [AJUBA] indirectly activates the complex of 132725583 [TEAD] + 132722805 [YAP1].
132738909 [AJUBA] inhibits the complex of 132732836 [LATS1_2] + 132727323 [MOB1].
The complex of 132732836 [LATS1_2] + 132727323 [MOB1] inhibits the complex of 132725583 [TEAD] + 132722805 [YAP1] by phosphorylation.
132756937 [AF6] group binds 132722922 [ACTB_G1] group.
132755547 [NF2] activates 132714343 [STK3]/132744093 [STK3].
132714343 [STK3]/132744093 [STK3] activates 132732836 [LATS1_2] by phosphorylation.
132724728 [PCDHD1] group (132724728 [PCDHD1], 132724866 [PCDHD1], 132730282 [PCDHD1], 132732571 [PCDHD1], 132732572 [PCDHD1], 132739616 [PCDHD1], 132739617 [PCDHD1], 132739619 [PCDHD1], 132741819 [PCDHD1], 132746049 [PCDHD1], 132746069 [PCDHD1], 132749646 [PCDHD1], 132749647 [PCDHD1], 132753871 [PCDHD1], 132754749 [PCDHD1], 132755419 [PCDHD1]) inhibits 132724180 [PPP1C] group (132724180 [PPP1C], 132753348 [PPP1C], 132758609 [PPP1C], 132758610 [PPP1C]) and 132722584 [CTNNB1].
132741093 [EGFR] indirectly activates 132721652 [RRAS2] group (132721652 [RRAS2], 132746903 [MRAS], 132751273 [MRAS], 132739882 [KRAS]).
132724823 [MAP2K1]/132749167 [MAP2K1] activates 132732172 [ERK] by phosphorylation.
The complex of 132747961 [C3ORF10] + 132748491 [NCKAP1] + 132747547 [CYFIP]/132747548 [CYFIP] activates 132759376 [ARPC5] group.
132722922 [ACTB_G1] group indirectly activates 132722093 [GABRA] group (132722093 [GABRA], 132731377 [GABRA], 132742774 [GABRA], 132727672 [GABRB], 132737879 [GABRB]).
132716865 [SHOC2]/132751154 [SHOC2] activates 132721652 [RRAS2] group.
132719881 [CDH23] binds 132727447 [USH1C]/132746339 [USH1G].
132727447 [USH1C]/132746339 [USH1G] binds 132720477 [MYO1] group (132720477 [MYO1], 132734100 [MYO1], 132736399 [MYO1], 132739799 [MYO1], 132731573 [MYO7A], 132736034 [MYO7A]).
132738410 [WNT16] group activates 132759898 [FZD9_10] group.
132759898 [FZD9_10] group indirectly activates 132722584 [CTNNB1].
132722584 [CTNNB1] activates the complex of 132714295 [TCF7L2] + 132717207 [EP300].
132750418 [DCHS1_2] binds 132730948 [FAT4]/132755309 [FAT4].
132730948 [FAT4]/132755309 [FAT4] binds 132714303 [MPP5] and 132734792 [RERE].
132716025 [CELSR1] binds the complex of 132716025 [CELSR1] + 132757186 [VANGL].
132721038 [FAT1_3] binds 132734792 [RERE] and 132748491 [NCKAP1] group (132748491 [NCKAP1], 132747547 [CYFIP], 132747548 [CYFIP], 132747961 [C3ORF10]).
132757186 [VANGL] activates 132742383 [PRICKLE].
132748104 [WNT5]/132717642 [WNT11] activates the complex of 132716025 [CELSR1] + 132759898 [FZD9_10] group.
The complex of 132716025 [CELSR1] + 132759898 [FZD9_10] group activates 132759294 [DVL].
132759294 [DVL] activates 132729327 [DAAM].
132759294 [DVL] indirectly activates 132719801 [RAC1] group.
132729327 [DAAM] dissociates from 132722039 [RHOA]/132726316 [RHOA]/132757140 [RHOA].
132722039 [RHOA]/132726316 [RHOA]/132757140 [RHOA] indirectly activates 132729013 [JNK].
132719801 [RAC1] group indirectly activates 132729013 [JNK].

[Genes]
132719881: cadherin-23-like isoform X1 [K06813]
132719293: splicing regulator ARVCF-like isoform X1 [K23491]
132721628: proto-oncogene vav-like isoform X1 [K05730]
132715694: cdc42 homolog [K04393]
132715695: cdc42 homolog [K04393]
132726112: cdc42 homolog isoform X1 [K04393]
132734546: cdc42 homolog [K04393]
132734957: uncharacterized protein LOC132734957 [K04393]
132736321: cdc42 homolog [K04393]
132741777: cdc42 homolog [K04393]
132741789: cdc42 homolog [K04393]
132743600: cell division control protein 42 homolog [K04393]
132745007: cell division control protein 42 homolog [K04393]
132719801: cdc42 homolog [K04392]
132722141: ras-related C3 botulinum toxin substrate 1 [K04392]
132732424: rho-related GTP-binding protein RhoA-B-like [K04392]
132755960: ras-related C3 botulinum toxin substrate 2-like [K04392]
132739587: ras-related protein ced-10-like [K07860]
132739597: ras-related C3 botulinum toxin substrate 2-like [K07860]
132715609: ras-related C3 botulinum toxin substrate 1-like [K07861]
132722039: ras-like GTP-binding protein RHO [K04513]
132726316: transforming protein RhoA-like [K04513]
132757140: ras-like GTP-binding protein RHO [K04513]
132723109: rho-associated protein kinase 2-like isoform X1 [K04514; EC 2.7.11.39]
132722584: catenin beta-like [K02105]
132747988: protein Wnt-2b-A-like isoform X1 [K00182]
132716283: protein Wnt-4-like [K00408]
132734930: protein Wnt-4-like [K00408]
132748104: protein Wnt-5a-like [K00444]
132743290: protein Wnt-6-like isoform X1 [K00445]
132755699: protein Wnt-7b-like isoform X1 [K00572]
132749482: protein Wnt-10a-like [K00714]
132743286: protein Wnt-9a-like [K01064]
132743277: protein Wnt-10b-like [K01357]
132717642: protein Wnt-11b-2-like [K01384]
132738410: protein Wnt-16-like isoform X1 [K01558]
132743289: protein Wnt-1-like [K03209]
132751751: frizzled-4-like [K02354]
132738611: frizzled-5-like [K02375]
132748164: frizzled-2-like [K02432]
132759898: frizzled-9-like [K02842]
132759294: segment polarity protein dishevelled homolog DVL-3-like [K02353]
132758811: glycogen synthase kinase-3 beta-like isoform X1 [K03083; EC 2.7.11.26]
132746221: axin-1-like [K02157]
132714295: transcription factor 7-like 2 isoform X1 [K04491]
132717207: CREB-binding protein-like isoform X1 [K04498; EC 2.3.1.48]
132733888: catenin alpha-like [K05691]
132743570: inhibitor of nuclear factor kappa-B kinase subunit alpha-like [K04467; EC 2.7.11.10]
132736411: NF-kappa-B inhibitor cactus-like [K04734]
132736412: NF-kappa-B inhibitor alpha-like [K04734]
132736413: NF-kappa-B inhibitor alpha-like [K04734]
132736414: NF-kappa-B inhibitor cactus-like [K04734]
132740775: NF-kappa-B inhibitor alpha-like [K04734]
132745256: NF-kappa-B inhibitor alpha-like [K04734]
132745257: NF-kappa-B inhibitor cactus-like [K04734]
132753358: NF-kappa-B inhibitor alpha-like [K04734]
132755547: merlin-like [K16684]
132727323: MOB kinase activator 1B [K06685]
132732836: serine/threonine-protein kinase LATS2-like isoform X1 [K08791; EC 2.7.11.1]
132714343: serine/threonine-protein kinase 3-like isoform X1 [K04412]
132744093: serine/threonine-protein kinase 3-like [K04412]
132722805: transcriptional coactivator YAP1-A-like isoform X1 [K16687]
132725583: transcriptional enhancer factor TEF-1-like isoform X1 [K09448]
132738909: Wilms tumor protein 1-interacting protein homolog [K16682]
132722922: actin, cytoplasmic [K05692]
132722924: actin, cytoplasmic-like [K05692]
132733605: actin, cytoplasmic-like [K05692]
132733610: actin-5-like [K05692]
132733611: actin-5-like [K05692]
132744407: actin, adductor muscle [K05692]
132746293: actin, cytoskeletal 3-like [K05692]
132756937: afadin-like isoform X1 [K05702]
132739310: tight junction protein ZO-1-like [K05701]
132725113: vinculin-like isoform X1 [K05700]
132716153: alpha-actinin, sarcomeric-like isoform X1 [K05699]
132741093: epidermal growth factor receptor-like isoform X1 [K04361; EC 2.7.10.1]
132732697: hepatocyte growth factor receptor-like [K05099; EC 2.7.10.1]
132737974: hepatocyte growth factor receptor-like [K05099; EC 2.7.10.1]
132742768: hepatocyte growth factor receptor-like [K05099; EC 2.7.10.1]
132744705: hepatocyte growth factor receptor-like [K05099; EC 2.7.10.1]
132739882: GTPase HRas [K07827]
132746903: ras-related protein M-Ras-like [K07831]
132751273: ras-related protein M-Ras-like [K07831]
132721652: ras-related protein R-Ras2-like [K07830]
132724823: dual specificity mitogen-activated protein kinase kinase 1-like isoform X1 [K04368; EC 2.7.12.2]
132749167: dual specificity mitogen-activated protein kinase kinase 1-like [K04368; EC 2.7.12.2]
132732172: mitogen-activated protein kinase 1-like [K04371; EC 2.7.11.24]
132716865: leucine-rich repeat protein soc-2 homolog [K19613]
132751154: leucine-rich repeat protein soc-2 homolog [K19613]
132715853: 14-3-3 protein beta/alpha-1-like [K16197]
132715854: 14-3-3-like protein 1 [K16197]
132715856: 14-3-3-like protein 2 [K16197]
132720957: 14-3-3-like protein 2 [K16197]
132720958: 14-3-3 protein zeta-like [K16197]
132721569: 14-3-3 protein homolog 2-like [K16197]
132737775: 14-3-3-like protein [K16197]
132739919: 14-3-3 protein homolog [K16197]
132758038: 14-3-3 protein beta/alpha-A-like [K16197]
132758041: 14-3-3 protein zeta/delta-like [K16197]
132755648: 14-3-3 protein epsilon-like isoform X1 [K06630]
132746832: 14-3-3 protein eta-like [K16198]
132748491: membrane-associated protein Hem-like isoform X1 [K05750]
132747547: cytoplasmic FMR1-interacting protein-like isoform X1 [K05749]
132747548: cytoplasmic FMR1-interacting protein-like isoform X1 [K05749]
132747961: probable protein BRICK1-B [K05752]
132727403: actin-related protein 2 [K17260]
132757161: actin-related protein 3 isoform X1 [K18584]
132713392: actin-related protein 2/3 complex subunit 1A-like [K05757]
132727279: actin-related protein 2/3 complex subunit 2-like [K05758]
132759748: actin-related protein 2/3 complex subunit 3-like [K05756]
132745127: LOW QUALITY PROTEIN: actin-related protein 2/3 complex subunit 4-like [K05755]
132759376: actin-related protein 2/3 complex subunit 5-A-like [K05754]
132713405: focal adhesion kinase 1-like isoform X1 [K05725; EC 2.7.10.2]
132723197: casein kinase I-like [K08957; EC 2.7.11.1]
132750766: casein kinase I isoform X1 [K08957; EC 2.7.11.1]
132713553: disintegrin and metalloproteinase domain-containing protein 10-like [K06704; EC 3.4.24.81]
132714667: disintegrin and metalloproteinase domain-containing protein 10-like [K06704; EC 3.4.24.81]
132716161: disintegrin and metalloproteinase domain-containing protein 10-like [K06704; EC 3.4.24.81]
132731502: disintegrin and metalloproteinase domain-containing protein 10-like [K06704; EC 3.4.24.81]
132731503: disintegrin and metalloproteinase domain-containing protein 10-like [K06704; EC 3.4.24.81]
132732396: disintegrin and metalloproteinase domain-containing protein 10-like isoform X1 [K06704; EC 3.4.24.81]
132732397: disintegrin and metalloproteinase domain-containing protein 10-like isoform X1 [K06704; EC 3.4.24.81]
132735627: disintegrin and metalloproteinase domain-containing protein 10-like [K06704; EC 3.4.24.81]
132744168: disintegrin and metalloproteinase domain-containing protein 10-like isoform X1 [K06704; EC 3.4.24.81]
132760407: presenilin-2-like isoform X1 [K04522; EC 3.4.23.-]
132751189: gamma-secretase subunit PEN-2-like [K06170]
132753523: nicastrin-like isoform X1 [K06171]
132754219: gamma-secretase subunit Aph-1-like [K06172]
132724728: protocadherin-7-like [K16498]
132724866: protocadherin beta-15-like [K16498]
132730282: protocadherin gamma-A7-like isoform X1 [K16498]
132732571: protocadherin beta-15-like [K16498]
132732572: protocadherin-1-like isoform X1 [K16498]
132739616: protocadherin-11 X-linked-like [K16498]
132739617: LOW QUALITY PROTEIN: protocadherin gamma-B5-like [K16498]
132739619: protocadherin-7-like isoform X1 [K16498]
132741819: protocadherin gamma-B5-like [K16498]
132746049: putative protocadherin beta-18 [K16498]
132746069: LOW QUALITY PROTEIN: protocadherin-11 X-linked-like [K16498]
132749646: protocadherin gamma-A11-like [K16498]
132749647: protocadherin-9-like isoform X1 [K16498]
132753871: protocadherin beta-13-like [K16498]
132754749: LOW QUALITY PROTEIN: protocadherin-7-like [K16498]
132755419: protocadherin-11 X-linked-like [K16498]
132724180: uncharacterized protein LOC132724180 [K06269; EC 3.1.3.16]
132753348: serine/threonine-protein phosphatase alpha-2 isoform [K06269; EC 3.1.3.16]
132758609: serine/threonine-protein phosphatase PP1-beta catalytic subunit isoform X1 [K06269; EC 3.1.3.16]
132758610: serine/threonine-protein phosphatase alpha-2 isoform-like [K06269; EC 3.1.3.16]
132742140: tyrosine-protein kinase RYK-like isoform X1 [K05128; EC 2.7.10.1]
132736891: mitogen-activated protein kinase 14-like isoform X1 [K04441; EC 2.7.11.24]
132749566: mitogen-activated protein kinase 14-like [K04441; EC 2.7.11.24]
132722093: gamma-aminobutyric acid receptor alpha-like [K05175]
132731377: gamma-aminobutyric acid receptor subunit alpha-6-like isoform X1 [K05175]
132742774: gamma-aminobutyric acid receptor alpha-like [K05175]
132727672: gamma-aminobutyric acid receptor subunit beta-4-like [K05181]
132737879: gamma-aminobutyric acid receptor subunit beta-like [K05181]
132727447: harmonin-like isoform X1 [K21877]
132746339: ankyrin repeat and SAM domain-containing protein 4B-like [K21878]
132731573: myosin-VIIa-like isoform X1 [K10359]
132736034: unconventional myosin-VIIa-like isoform X1 [K10359]
132720477: LOW QUALITY PROTEIN: unconventional myosin-Id-like [K10356]
132734100: unconventional myosin-Ie-like isoform X1 [K10356]
132736399: unconventional myosin-Ic-like isoform X1 [K10356]
132739799: unconventional myosin-Ib-like isoform X1 [K10356]
132712697: LHFPL tetraspan subfamily member 2a protein-like [K23893]
132718058: LHFPL tetraspan subfamily member 6 protein-like [K23893]
132718059: LHFPL tetraspan subfamily member 6 protein-like [K23893]
132718060: LHFPL tetraspan subfamily member 6 protein-like [K23893]
132722041: LHFPL tetraspan subfamily member 3 protein-like isoform X1 [K23893]
132724677: LHFPL tetraspan subfamily member 3 protein-like isoform X1 [K23893]
132735873: LHFPL tetraspan subfamily member 6 protein-like [K23893]
132735876: LHFPL tetraspan subfamily member 6 protein-like [K23893]
132735877: LHFPL tetraspan subfamily member 6 protein-like [K23893]
132735882: LHFPL tetraspan subfamily member 6 protein-like [K23893]
132741060: LHFPL tetraspan subfamily member 6 protein-like [K23893]
132741062: LHFPL tetraspan subfamily member 6 protein-like [K23893]
132741064: LHFPL tetraspan subfamily member 6 protein-like [K23893]
132741065: LHFPL tetraspan subfamily member 6 protein-like [K23893]
132720817: transmembrane channel-like protein 3 [K21988]
132730460: transmembrane channel-like protein 5 [K21988]
132736718: transmembrane channel-like protein 1 [K21988]
132747268: transmembrane channel-like protein 7 [K21988]
132747269: transmembrane channel-like protein 7 [K21988]
132755042: transmembrane channel-like protein 7 isoform X1 [K21988]
132758416: transmembrane channel-like protein 7 [K21988]
132730395: calcium and integrin-binding family member 2-like [K23837]
132750418: protein dachsous-like [K16507]
132730948: cadherin-related tumor suppressor-like [K16669]
132755309: cadherin-23-like isoform X1 [K16669]
132714303: protein PALS1-like isoform X1 [K06091]
132734792: arginine-glutamic acid dipeptide repeats protein-like isoform X1 [K05628]
132721038: LOW QUALITY PROTEIN: protocadherin Fat 1-like [K16506]
132716025: cadherin EGF LAG seven-pass G-type receptor 2-like isoform X1 [K04600]
132757186: vang-like protein 2 isoform X1 [K04510]
132742383: protein espinas-like isoform X1 [K04511]
132729327: disheveled-associated activator of morphogenesis 1-like [K04512]
132729013: stress-activated protein kinase JNK-like [K04440; EC 2.7.11.24]
